MyD88:MAL(TIRAP) cascade initiated on plasma membrane

Organism: Xenopus tropicalis
Source: Reactome R-XTR-166058; GO: MyD88-dependent toll-like receptor signaling pathway (GO:0002755)

Inferred computationally, by protein orthology, from the curated human pathway; names of forms and residue numbers follow that pathway's proteins.

Parent pathway: Toll Like Receptor 4 (TLR4) Cascade; Toll Like Receptor TLR1:TLR2 Cascade; Toll Like Receptor TLR6:TLR2 Cascade
Child pathways:
- MAP kinase activation
- IRAK2 mediated activation of TAK1 complex
- TAK1-dependent IKK and NF-kappa-B activation

Evidence (PubMed): 15276183

Steps (the source gives no order):

1. TRAF6 binds MEKK1
MAP3K1 + TRAF6 => MEKK1:activated TRAF6
Compartment: cytosol
Positive regulators: ECSIT
Where:
  MEKK1:activated TRAF6 = complex of MAP3K1, TRAF6
Evidence (PubMed): 9008162, 9836645, 10465784, 9689078

2. MAL binds PIP2-rich regions in the plasma membrane
TIRAP [cytosol] + PIP2 [plasma membrane] => TIRAP:PI(4,5)P2 [plasma membrane]
Where:
  PIP2 = 1-phosphatidyl-1D-myo-inositol 4,5-bisphosphate(5-)
  TIRAP:PI(4,5)P2 = complex of TIRAP, PIP2
Evidence (PubMed): 19509286, 15585605, 11544529, 16751103
Follows, from another pathway: PI4P is phosphorylated to PI(4,5)P2 by PIP5K1A-C at the plasma membrane (in PI5P, PP2A and IER3 Regulate PI3K/AKT Signaling)

Members (sub-pathways included) (41): chuk, creb1, dusp4, dusp6, dusp7, ecsit, fos, ikbkb, ikbkg, jun, lrrc14, map2k4, map2k6, map3k1, map3k7, map3k8, mapk1, mapk10, mapk8, n4bp1, nfkb1, nlrc5, nlrx1, nod1, ripk2, rps27a, rps6ka1, rps6ka2, rps6ka3, tab1, tab2, tab3, tirap, tnip2, traf2, traf6, uba52, ubc, usp14, usp18, vrk3